Organism: Allium sativum
Source: MapMan bin assignment (PLAZA 5.0)

Component Clp1 (9):
Asa3G02148, Asa2G02650, Asa4G00616, Asa1G01009, Asa8G03848, Asa2G06248, Asa7G00834, Asa3G04835, Asa4G05291

Component Pcf11 (5):
Asa1G01587, Asa2G06402, Asa2G06403, Asa4G03134, Asa8G01158

MapMan bin: RNA processing > RNA 3'-end processing > mRNA polyadenylation > Cleavage Factor II (CF-IIm) complex
Identifier: 16.3.1.5
Parent bin: RNA processing > RNA 3'-end processing > mRNA polyadenylation
Child terms with annotated genes: RNA processing > RNA 3'-end processing > mRNA polyadenylation > Cleavage Factor II (CF-IIm) complex > component Clp1 (9); RNA processing > RNA 3'-end processing > mRNA polyadenylation > Cleavage Factor II (CF-IIm) complex > component Pcf11 (5)
